Sulfur metabolism - Ottowia oryzae
KEGG pathway otk00920
Organism: Ottowia oryzae (Prokaryotes > Bacteria > Betaproteobacteria > Ottowia)
Genes are placed on KEGG's reference pathway by orthology. The organism may not use every step.
Class: Metabolism > Energy metabolism

Sulfur is an essential element for life and the metabolism of organic sulfur compounds plays an important role in the global sulfur cycle. Sulfur occurs in various oxidation states ranging from +6 in sulfate to -2 in sulfide (H2S). Sulfate reduction can occur in both an energy consuming assimilatory pathway and an energy producing dissimilatory pathway. The assimilatory pathway, which is found in a wide range of organisms, produces reduced sulfur compounds for the biosynthesis of S-containing amino acids and does not lead to direct excretion of sulfide. In the dissimilatory pathway, which is restricted to obligatory anaerobic bacterial and archaeal lineages, sulfate (or sulfur) is the terminal electron acceptor of the respiratory chain producing large quantities of inorganic sulfide. Both pathways start from the activation of sulfate by reaction with ATP to form adenylyl sulfate (APS). In the assimilatory pathway APS is converted to 3'-phosphoadenylyl sulfate (PAPS) and then reduced to sulfite, and sulfite is further reduced to sulfide by the assimilatory sulfite reductase. In the dissimilatory pathway APS is directly reduced to sulfite, and sulfite is further reduced to sulfide by the dissimilatory sulfite reductase. The capacity for oxidation of sulfur is quite widespread among bacteria and archaea, comprising phototrophs and chemolithoautotrophs. The SOX (sulfur-oxidation) system is a well-known sulfur oxidation pathway and is found in both photosynthetic and non-photosynthetic sulfur-oxidizing bacteria. Green sulfur bacteria and purple sulfur bacteria carry out anoxygenic photosynthesis with reduced sulfur compounds such as sulfide and elemental sulfur, as well as thiosulfate (in some species with the SOX system), as the electron donor for photoautotrophic growth. In some chemolithoautotrophic sulfur oxidizers (such as Thiobacillus denitrificans), it has been suggested that dissimilatory sulfur reduction enzymes operate in the reverse direction, forming a sulfur oxidation pathway from sulfite to APS and then to sulfate.

Cysteine biosynthesis, serine => cysteine (module M00021, complete in this genome):
1) L-Serine => O-Acetyl-L-serine. L-Serine + Acetyl-CoA <=> O-Acetyl-L-serine + CoA (R00586, EC 2.3.1.30). Catalysed by serine O-acetyltransferase: C6570_05480, cysE (C6570_09290).
2) O-Acetyl-L-serine + Hydrogen sulfide => L-Cysteine. O-Acetyl-L-serine + Hydrogen sulfide <=> L-Cysteine + Acetate (R00897, EC 2.5.1.47). Catalysed by cysteine synthase: cysK (C6570_06385).

Dimethylsulfoniopropionate (DMSP) degradation, demethylation pathway, DMSP => methanethiol (module M00990, partly present):
1) S,S-Dimethyl-beta-propiothetin => 3-(Methylthio)propanoate. Reaction R10333. No gene is listed for this step.
2) 3-(Methylthio)propanoate => 3-(Methylthio)propanoyl-CoA. ATP + 3-(Methylthio)propanoate + CoA <=> AMP + Diphosphate + 3-(Methylthio)propanoyl-CoA (R10820, EC 6.2.1.44). Catalysed by 3-(methylthio)propionyl---CoA ligase: C6570_04550, C6570_11865, C6570_13135.
3) 3-(Methylthio)propanoyl-CoA => 3-(Methylthio)acryloyl-CoA. 3-(Methylthio)propanoyl-CoA + Acceptor <=> 3-(Methylthio)acryloyl-CoA + Reduced acceptor (R11130, EC 1.3.99.41). Catalysed by 3-(methylsulfanyl)propanoyl-CoA dehydrogenase: C6570_00700, C6570_11080.
4) 3-(Methylthio)acryloyl-CoA => Methanethiol + Acetaldehyde. 3-(Methylthio)acryloyl-CoA + 2 H2O <=> Acetaldehyde + Methanethiol + CoA + CO2 (R10936, EC 4.2.1.155). Catalysed by (methylthio)acryloyl-CoA hydratase: C6570_11155.

Further reactions:
Sulfate <=> Adenylyl sulfate. ATP + Sulfate <=> Diphosphate + Adenylyl sulfate (R00529, EC 2.7.7.4). Catalysed by sulfate adenylyltransferase subunit 1: C6570_12950; sulfate adenylyltransferase subunit 2: C6570_12945.
3'-Phosphoadenylyl sulfate => Sulfite. Thioredoxin + 3'-Phosphoadenylyl sulfate <=> Thioredoxin disulfide + Sulfite + Adenosine 3',5'-bisphosphate (R02021, EC 1.8.4.8). Catalysed by phosphoadenosine phosphosulfate reductase: C6570_12940.
Sulfite <=> Hydrogen sulfide. Hydrogen sulfide + 3 NADP+ + 3 H2O <=> Sulfite + 3 NADPH + 3 H+ (R00858, EC 1.8.1.2). Catalysed by sulfite reductase (NADPH) hemoprotein beta-component: C6570_12925.
Thiosulfate => Tetrathionate. 2 Thiosulfate + 2 Ferricytochrome c <=> Tetrathionate + 2 Ferrocytochrome c (R00029, EC 1.8.2.2). Catalysed by thiosulfate dehydrogenase: C6570_07460, C6570_15895.
Thiosulfate => Sulfate. Thiosulfate + 5 H2O + 8 Ferricytochrome c <=> 2 Sulfate + 8 Ferrocytochrome c + 10 H+ (R10151). Catalysed by sulfur-oxidizing protein SoxY: C6570_03260, soxY (C6570_06925); sulfur-oxidizing protein SoxZ: soxZ (C6570_06930).
Hydrogen sulfide => Sulfur. Hydrogen sulfide + 2 Ferricytochrome c <=> Sulfur + 2 Ferrocytochrome c + 2 H+ (R09499, EC 1.8.2.3). Catalysed by sulfide dehydrogenase [flavocytochrome c] flavoprotein chain: C6570_03240, C6570_06920; cytochrome subunit of sulfide dehydrogenase: C6570_03235, C6570_06915.
O-Succinyl-L-homoserine + Hydrogen sulfide => Succinate + L-Homocysteine. O-Succinyl-L-homoserine + Hydrogen sulfide <=> L-Homocysteine + Succinate (R01288, EC 2.5.1.-). Catalysed by O-succinylhomoserine sulfhydrylase: C6570_16300.
Thiosulfate => Sulfite. Thiosulfate + Cyanide ion <=> Sulfite + Thiocyanate (R01931, EC 2.8.1.1). Catalysed by thiosulfate/3-mercaptopyruvate sulfurtransferase: C6570_14860.
L-Homoserine => O-Succinyl-L-homoserine. Succinyl-CoA + L-Homoserine <=> CoA + O-Succinyl-L-homoserine (R01777, EC 2.3.1.46). Catalysed by homoserine O-acetyltransferase/O-succinyltransferase: C6570_04390.
Alkanesulfonate => Sulfite. Alkanesulfonate + Reduced FMN + Oxygen <=> Aldehyde + FMN + Sulfite + H2O (R07210, EC 1.14.14.5). Catalysed by FMN reductase: msuE (C6570_12280); alkanesulfonate monooxygenase: C6570_08840.
Methanesulfonic acid => Sulfite. Methanesulfonic acid + Reduced FMN + Oxygen <=> FMN + Sulfite + H2O + Formaldehyde (R10206, EC 1.14.14.34, 1.14.14.5). Catalysed by FMN reductase: msuE; alkanesulfonate monooxygenase: C6570_08840.

Other genes on the map:
C6570_05455: sulfate ABC transporter substrate-binding protein [K02048]
C6570_05500: sulfate transporter subunit [K23163]
cysT (C6570_05445): sulfate ABC transporter permease subunit CysT [K02046]
cysW (C6570_05440): sulfate ABC transporter permease subunit CysW [K02047]
C6570_05435: sulfate ABC transporter ATP-binding protein [K02045; EC 7.3.2.3]
C6570_08835: ABC transporter substrate-binding protein [K15553]
C6570_12375: nitrate ABC transporter substrate-binding protein [K15553]
C6570_12990: nitrate ABC transporter substrate-binding protein [K15553]
C6570_08830: sulfonate ABC transporter permease [K15554]
C6570_12385: ABC transporter permease [K15554]
C6570_12980: ABC transporter permease [K15554]
C6570_12380: sulfonate ABC transporter ATP-binding protein [K15555; EC 7.6.2.14]
C6570_12985: mannosyltransferase [K15555; EC 7.6.2.14]

Modules complete in this genome:
Cysteine biosynthesis, serine => cysteine (M00021)
Sulfide oxidation, sulfide => sulfur (M00985)
